AGORA2 Prevotella multisaccharivorax DSM 17128: Glycerophospholipid metabolism
Organism: Prevotella multisaccharivorax DSM 17128
116 reactions and 16 genes.
Reactions are grouped by the subsystem they have in other AGORA2 strains.

reaction | equation | compartment | EC | gene rule | PMID
1-tetradecanoyl-sn-glycerol 3-phosphate O-acyltransferase (n-C12:0) | 1-acyl-sn-glycerol 3-phosphate(2-) + Dodecanoyl-ACP (n-C12:0ACP) → acyl carrier protein + 1,2-didodecanoyl-sn-glycerol 3-phosphate | cytoplasm | 2.3.1.51 | PREMU_RS13720 | -
2-methylbutanoyl-CoA[acyl-carrier-protein] transferase | 2-methylbutanoyl-CoA(4-) + acyl carrier protein ⇌ 2-methylbutanoyl-ACP,2-methylbutyryl-ACP + CoA | cytoplasm | 2.3.1.180 | PREMU_RS05590 | -
14-methyl-hexa-decanoyl-ACP[acyl-carrier-protein] transferase | 14-methyl-hexa-decanoyl-ACP + CoA ⇌ acyl carrier protein + fa12coa,Anteiso-C17:0 CoA Anteisoheptadecanoyl-CoA | cytoplasm | 2.3.1.180 | PREMU_RS05590 | -
12-methyl-tetra-decanoyl-ACP[acyl-carrier-protein] transferase | 12-methyl-tetra-decanoyl-ACP + CoA ⇌ acyl carrier protein + fa4coa,Anteiso-C15:0 CoA Anteisopentadecanoyl-CoA | cytoplasm | 2.3.1.180 | PREMU_RS05590 | -
2-methylpropionyl-CoA[acyl-carrier-protein] transferase | acyl carrier protein + isobutyryl-CoA(4-) ⇌ 2-methylpropionyl-ACP,isobutyryl-ACP + CoA | cytoplasm | 2.3.1.180 | PREMU_RS05590 | -
14-methyl-pentadecanoyl-ACP[acyl-carrier-protein] transferase | 14-methyl-pentadecanoyl-ACP + CoA ⇌ acyl carrier protein + fa6coa,Iso-C16:0 CoA Isohexadecanoyl-CoA | cytoplasm | 2.3.1.180 | PREMU_RS05590 | -
15-methyl-hexa-decanoyl-ACP[acyl-carrier-protein] transferase | 15-methyl-hexa-decanoyl-ACP + CoA ⇌ acyl carrier protein + fa11coa, Iso-C17:0 CoA Isoheptadecanoyl-CoA | cytoplasm | 2.3.1.180 | PREMU_RS05590 | -
13-methyl-tetra-decanoyl-ACP[acyl-carrier-protein] transferase | 13-methyl-tetra-decanoyl-ACP + CoA ⇌ acyl carrier protein + fa3coa,Iso-C15:0 CoA Isopentadecanoyl-CoA | cytoplasm | 2.3.1.180 | PREMU_RS05590 | -
12-methyl-tridecanoyl-ACP[acyl-carrier-protein] transferase | 12-methyl-tridecanoyl-ACP + CoA ⇌ acyl carrier protein + fa1coa,Iso-C14:0 CoA Isotetradecanoyl-CoA | cytoplasm | 2.3.1.180 | PREMU_RS05590 | -
3-methylbutanoyl-CoA[acyl-carrier-protein] transferase | acyl carrier protein + Isovaleryl-CoA ⇌ 3-methylbutanoyl-ACP,isovaleryl-ACP + CoA | cytoplasm | 2.3.1.180 | PREMU_RS05590 | -
hexadecanoyl-ACP[acyl-carrier-protein] transferase | CoA + Palmitoyl-ACP (n-C16:0ACP) ⇌ acyl carrier protein + Palmitoyl-CoA (n-C16:0CoA) | cytoplasm | 2.3.1.180 | PREMU_RS05590 | -
stearyl-ACP[acyl-carrier-protein] transferase | CoA + Octadecanoyl-ACP (n-C18:0ACP) ⇌ acyl carrier protein + Stearoyl-CoA (n-C18:0CoA) | cytoplasm | 2.3.1.180 | PREMU_RS05590 | -
tetradecanoyl-ACP[acyl-carrier-protein] transferase | CoA + Myristoyl-ACP (n-C14:0ACP) ⇌ acyl carrier protein + Tetradecanoyl-CoA (n-C14:0CoA) | cytoplasm | 2.3.1.180 | PREMU_RS05590 | -
myristoyl-1-acylglycerol-3-phosphate O-acyltransferase | 1-tetradecanoyl-sn-glycerol 3-phosphate + Tetradecanoyl-CoA (n-C14:0CoA) → CoA + 1,2-ditetradecanoyl-sn-glycerol 3-phosphate | cytoplasm | 2.3.1.51 | PREMU_RS13720 | -
CDP-diacylglycerol synthetase (n-C14:0) | CTP + H+ + 1,2-ditetradecanoyl-sn-glycerol 3-phosphate → CDP-1,2-ditetradecanoylglycerol + Diphosphate | cytoplasm | 2.7.7.41 | PREMU_RS12625 | -
Phosphatidylglycerol synthase (n-C14:0) | CDP-1,2-ditetradecanoylglycerol + Glycerol 3-phosphate → CMP + H+ + Phosphatidylglycerophosphate (ditetradecanoyl, n-C14:0) | cytoplasm | 2.7.8.5 | PREMU_RS06500 | -
phosphatidylglycerol phosphate phosphatase (n-C14:0) | H2O + Phosphatidylglycerophosphate (ditetradecanoyl, n-C14:0) → Phosphatidylglycerol (ditetradecanoyl, n-C14:0) + phosphate | cytoplasm | 3.1.3.27 | PREMU_RS06510 | -
myristoyl-cardiolipin synthase | 2 Phosphatidylglycerol (ditetradecanoyl, n-C14:0) ⇌ cardiolipin (tetratetradecanoyl, n-C14:0) + Glycerol | cytoplasm | 2.7.8.- | PREMU_RS12425 or PREMU_RS09585 | -
palmitoyl-cardiolipin synthase | 2 Phosphatidylglycerol (dihexadecanoyl, n-C16:0) ⇌ cardiolipin (tetrahexadecanoyl, n-C16:0) + Glycerol | cytoplasm | 2.7.8.- | PREMU_RS12425 or PREMU_RS09585 | -
stearoyl-cardiolipin synthase | 2 Phosphatidylglycerol (dioctadecanoyl, n-C18:0) ⇌ cardiolipin (tetraoctadecanoyl, n-C18:0) + Glycerol | cytoplasm | 2.7.8.- | PREMU_RS12425 or PREMU_RS09585 | -
anteisopentadecanoyl-cardiolipin synthase | 2 Phosphatidylglycerol (12-methyl-tetradecanoyl, anteiso-C15) ⇌ cardiolipin (12-methyl-tetradecanoyl, anteiso-C15) + Glycerol | cytoplasm | 2.7.8.- | PREMU_RS12425 or PREMU_RS09585 | -
anteisoheptadecanoyl-cardiolipin synthase | 2 Phosphatidylglycerol (14-methyl-hexadecanoyl, anteiso-C17) ⇌ cardiolipin (14-methyl-hexadecanoyl, anteiso-C17) + Glycerol | cytoplasm | 2.7.8.- | PREMU_RS12425 or PREMU_RS09585 | -
isotetradecanoyl-cardiolipin synthase | 2 Phosphatidylglycerol (12-methyltridecanoyl, iso-C14) ⇌ cardiolipin (12-methyl-tridecanoyl, iso-C14) + Glycerol | cytoplasm | 2.7.8.- | PREMU_RS09585 or PREMU_RS12425 | -
isopentadecanoyl-cardiolipin synthase | 2 Phosphatidylglycerol (13-methyltetradecanoyl, iso-C15) ⇌ cardiolipin (13-methyl-tetradecanoyl, iso-C15) + Glycerol | cytoplasm | 2.7.8.- | PREMU_RS09585 or PREMU_RS12425 | -
isohexadecanoyl-cardiolipin synthase | 2 Phosphatidylglycerol (14-methylpentadecanoyl, iso-C16) ⇌ cardiolipin (14-methyl-pentadecanoyl, iso-C16) + Glycerol | cytoplasm | 2.7.8.- | PREMU_RS12425 or PREMU_RS09585 | -
isoheptadecanoyl-cardiolipin synthase | 2 Phosphatidylglycerol (15-methyl-hexadecanoyl, iso-C17) ⇌ cardiolipin (15-methyl-hexadecanoyl, iso-C17) + Glycerol | cytoplasm | 2.7.8.- | PREMU_RS12425 or PREMU_RS09585 | -
Glycerol Kinase | ATP + Glycerol → ADP + Glycerol 3-phosphate + H+ | cytoplasm | 2.7.1.30 | PREMU_RS04275 | -
glycerol-3-phosphate acyltransferase (C18:0) | Glycerol 3-phosphate + Octadecanoyl-ACP (n-C18:0ACP) → 1-octadecanoyl-sn-glycerol 3-phosphate + acyl carrier protein | cytoplasm | 2.3.1.15 | - | -
stearoyl-1-acylglycerol-3-phosphate O-acyltransferase | 1-octadecanoyl-sn-glycerol 3-phosphate + Stearoyl-CoA (n-C18:0CoA) → CoA + 1,2-dioctadecanoyl-sn-glycerol 3-phosphate | cytoplasm | 2.3.1.51 | PREMU_RS13720 | -
CDP-diacylglycerol synthetase (n-C18:0) | CTP + H+ + 1,2-dioctadecanoyl-sn-glycerol 3-phosphate → CDP-1,2-dioctadecanoylglycerol + Diphosphate | cytoplasm | 2.7.7.41 | PREMU_RS12625 | -
Phosphatidylglycerol synthase (n-C18:0) | CDP-1,2-dioctadecanoylglycerol + Glycerol 3-phosphate → CMP + H+ + Phosphatidylglycerophosphate (dioctadecanoyl, n-C18:0) | cytoplasm | 2.7.8.5 | PREMU_RS06500 | -
phosphatidylglycerol phosphate phosphatase (n-C18:0) | H2O + Phosphatidylglycerophosphate (dioctadecanoyl, n-C18:0) → Phosphatidylglycerol (dioctadecanoyl, n-C18:0) + phosphate | cytoplasm | 3.1.3.27 | PREMU_RS06510 | -
Phosphatidylserine syntase (n-C18:0) | CDP-1,2-dioctadecanoylglycerol + L-serine → CMP + H+ + phosphatidylserine (dioctadecanoyl, n-C18:0) | cytoplasm | 2.7.8.8 | PREMU_RS05705 | -
Phosphatidylserine decarboxylase (n-C18:0) | H+ + phosphatidylserine (dioctadecanoyl, n-C18:0) → CO2 + phosphatidylethanolamine (dioctadecanoyl, n-C18:0) | cytoplasm | 4.1.1.65 | PREMU_RS05710 | -
1-octadecanoyl-sn-glycerol 3-phosphate O-acyltransferase (n-C18:0) | 1-octadecanoyl-sn-glycerol 3-phosphate + Octadecanoyl-ACP (n-C18:0ACP) → acyl carrier protein + 1,2-dioctadecanoyl-sn-glycerol 3-phosphate | cytoplasm | 2.3.1.51 | PREMU_RS13720 | -
anteisoheptadecanoyl-glycerol-3-phosphate O-acyltransferase | fa12coa,Anteiso-C17:0 CoA Anteisoheptadecanoyl-CoA + Glycerol 3-phosphate → 1-anteisoheptadecanoyl-sn-glycerol 3-phosphate (14-methyl-hexadecanoyl, anteiso-C17) + CoA | cytoplasm | 2.3.1.15 | - | -
anteisoheptadecanoyl-1-acylglycerol-3-phosphate O-acyltransferase | 1-anteisoheptadecanoyl-sn-glycerol 3-phosphate (14-methyl-hexadecanoyl, anteiso-C17) + fa12coa,Anteiso-C17:0 CoA Anteisoheptadecanoyl-CoA → CoA + 1,2-dianteisoheptadecanoyl-sn-glycerol 3-phosphate (14-methyl-hexadecanoyl, anteiso-C17) | cytoplasm | 2.3.1.51 | PREMU_RS13720 | -
anteisoheptadecanoyl-phosphatidate cytidylyltransferase | CTP + H+ + 1,2-dianteisoheptadecanoyl-sn-glycerol 3-phosphate (14-methyl-hexadecanoyl, anteiso-C17) → CDP-1,2-dianteisoheptadecanoylglycerol (14-methyl-hexadecanoyl, anteiso-C17) + Diphosphate | cytoplasm | 2.7.7.41 | PREMU_RS12625 | -
anteisoheptadecanoyl-CDPdiacylglycerolsn-glycerol-3-phosphate 3-phosphatidyltransferase | CDP-1,2-dianteisoheptadecanoylglycerol (14-methyl-hexadecanoyl, anteiso-C17) + Glycerol 3-phosphate → CMP + H+ + Phosphatidylglycerophosphate (14-methyl-hexadecanoyl, anteiso-C17) | cytoplasm | 2.7.8.5 | PREMU_RS06500 | -
anteisoheptadecanoyl-Phosphatidylglycerophosphate phosphohydrolase | H2O + Phosphatidylglycerophosphate (14-methyl-hexadecanoyl, anteiso-C17) → Phosphatidylglycerol (14-methyl-hexadecanoyl, anteiso-C17) + phosphate | cytoplasm | 3.1.3.27 | PREMU_RS06510 | -
anteisoheptadecanoyl-CDPdiacylglycerol-serine O-phosphatidyltransferase | CDP-1,2-dianteisoheptadecanoylglycerol (14-methyl-hexadecanoyl, anteiso-C17) + L-serine → CMP + H+ + Phosphatidylserine (14-methyl-hexadecanoyl, anteiso-C17) | cytoplasm | 2.7.8.8 | PREMU_RS05705 | -
anteisoheptadecanoyl-phosphatidylserine decarboxylase | H+ + Phosphatidylserine (14-methyl-hexadecanoyl, anteiso-C17) → CO2 + Phosphatidylethanolamine (14-methyl-hexadecanoyl, anteiso-C17) | cytoplasm | 4.1.1.65 | PREMU_RS05710 | -
isoheptadecanoyl-glycerol-3-phosphate O-acyltransferase | Glycerol 3-phosphate + fa11coa, Iso-C17:0 CoA Isoheptadecanoyl-CoA → 1-isoheptadecanoyl-sn-glycerol 3-phosphate (15-methyl-hexadecanoyl, iso-C17) + CoA | cytoplasm | 2.3.1.15 | - | -
isoheptadecanoyl-1-acylglycerol-3-phosphate O-acyltransferase | 1-isoheptadecanoyl-sn-glycerol 3-phosphate (15-methyl-hexadecanoyl, iso-C17) + fa11coa, Iso-C17:0 CoA Isoheptadecanoyl-CoA → CoA + 1,2-diisoheptadecanoyl-sn-glycerol 3-phosphate (15-methyl-hexadecanoyl, iso-C17) | cytoplasm | 2.3.1.51 | PREMU_RS13720 | -
isoheptadecanoyl-phosphatidate cytidylyltransferase | CTP + H+ + 1,2-diisoheptadecanoyl-sn-glycerol 3-phosphate (15-methyl-hexadecanoyl, iso-C17) → CDP-1,2-diisoheptadecanoylglycerol (15-methyl-hexadecanoyl, iso-C17) + Diphosphate | cytoplasm | 2.7.7.41 | PREMU_RS12625 | -
isoheptadecanoyl-CDPdiacylglycerolsn-glycerol-3-phosphate 3-phosphatidyltransferase | CDP-1,2-diisoheptadecanoylglycerol (15-methyl-hexadecanoyl, iso-C17) + Glycerol 3-phosphate → CMP + H+ + Phosphatidylglycerophosphate (15-methyl-hexadecanoyl, iso-C17) | cytoplasm | 2.7.8.5 | PREMU_RS06500 | -
isoheptadecanoyl-Phosphatidylglycerophosphate phosphohydrolase | H2O + Phosphatidylglycerophosphate (15-methyl-hexadecanoyl, iso-C17) → Phosphatidylglycerol (15-methyl-hexadecanoyl, iso-C17) + phosphate | cytoplasm | 3.1.3.27 | PREMU_RS06510 | -
isoheptadecanoyl-CDPdiacylglycerol-serine O-phosphatidyltransferase | CDP-1,2-diisoheptadecanoylglycerol (15-methyl-hexadecanoyl, iso-C17) + L-serine → CMP + H+ + Phosphatidylserine (15-methyl-hexadecanoyl, iso-C17) | cytoplasm | 2.7.8.8 | PREMU_RS05705 | -
isoheptadecanoyl-phosphatidylserine decarboxylase | H+ + Phosphatidylserine (15-methyl-hexadecanoyl, iso-C17) → CO2 + Phosphatidylethanolamine (15-methyl-hexadecanoyl, iso-C17) | cytoplasm | 4.1.1.65 | PREMU_RS05710 | -
Glycerol-3-Phosphate Dehydrogenase (NAD) | Glycerol 3-phosphate + NAD+ ⇌ Dihydroxyacetone phosphate + H+ + NADH | cytoplasm | 1.1.1.94 | PREMU_RS12680 | -
Alkaline Phosphatase | Dihydroxyacetone phosphate + H2O → glycerone + phosphate | cytoplasm | 3.1.3.1 | PREMU_RS13665 or PREMU_RS05335 | -
glycerol-3-phosphate dehydrogenase (NADP) | Glycerol 3-phosphate + NADP+ → Dihydroxyacetone phosphate + H+ + NADPH | cytoplasm | 1.1.1.94 | PREMU_RS12680 | -
glycerol-3-phosphate dehydrogenase (ubiquinone-8) | Glycerol 3-phosphate + Ubiquinone-8 → Dihydroxyacetone phosphate + Ubiquinol-8 | cytoplasm | 1.1.99.5 | PREMU_RS04285 and PREMU_RS04290 | -
glycerol-3-phosphate dehydrogenase (menaquinone-8) | Glycerol 3-phosphate + Menaquinone 8 → Dihydroxyacetone phosphate + Menaquinol 8 | cytoplasm | 1.1.99.5 | PREMU_RS04290 and PREMU_RS04285 | -
glycerol-3-phosphate dehydrogenase (demethylmenaquinone-8) | 2-Demethylmenaquinone 8 + Glycerol 3-phosphate → 2-Demethylmenaquinol 8 + Dihydroxyacetone phosphate | cytoplasm | 1.1.99.5 | PREMU_RS04285 and PREMU_RS04290 | -
glycerol 3 phosphate dehydrogenase FAD irreversible | FAD + Glycerol 3-phosphate → Dihydroxyacetone phosphate + FADH2 | cytoplasm | - | PREMU_RS04285 or PREMU_RS04290 | -
Phosphatidylglycerol synthase (n-C12:0) | CDP-1,2-didodecanoylglycerol + Glycerol 3-phosphate → CMP + H+ + Phosphatidylglycerophosphate (didodecanoyl, n-C12:0) | cytoplasm | 2.7.8.5 | PREMU_RS06500 | -
phosphatidylglycerol phosphate phosphatase (n-C14:0) | H2O + Phosphatidylglycerophosphate (didodecanoyl, n-C12:0) → Phosphatidylglycerol (didodecanoyl, n-C12:0) + phosphate | cytoplasm | 3.1.3.27 | PREMU_RS06510 | -
Phosphatidylglycerol synthase (n-C14:1) | CDP-1,2-ditetradec-7-enoylglycerol + Glycerol 3-phosphate → CMP + H+ + Phosphatidylglycerophosphate (ditetradec-7-enoyl, n-C14:1) | cytoplasm | 2.7.8.5 | PREMU_RS06500 | -
phosphatidylglycerol phosphate phosphatase (n-C14:1) | H2O + Phosphatidylglycerophosphate (ditetradec-7-enoyl, n-C14:1) → Phosphatidylglycerol (ditetradec-7-enoyl, n-C14:1) + phosphate | cytoplasm | 3.1.3.27 | PREMU_RS06510 | -
Phosphatidylglycerol synthase (n-C16:0) | CDP-1,2-dihexadecanoylglycerol + Glycerol 3-phosphate → CMP + H+ + Phosphatidylglycerophosphate (dihexadecanoyl, n-C16:0) | cytoplasm | 2.7.8.5 | PREMU_RS06500 | -
phosphatidylglycerol phosphate phosphatase (n-C16:0) | H2O + Phosphatidylglycerophosphate (dihexadecanoyl, n-C16:0) → Phosphatidylglycerol (dihexadecanoyl, n-C16:0) + phosphate | cytoplasm | 3.1.3.27 | PREMU_RS06510 | -
Phosphatidylglycerol synthase (n-C16:1) | CDP-1,2-dihexadec-9-enoylglycerol + Glycerol 3-phosphate → CMP + H+ + Phosphatidylglycerophosphate (dihexadec-9-enoyl, n-C16:1) | cytoplasm | 2.7.8.5 | PREMU_RS06500 | -
phosphatidylglycerol phosphate phosphatase (n-C16:1) | H2O + Phosphatidylglycerophosphate (dihexadec-9-enoyl, n-C16:1) → Phosphatidylglycerol (dihexadec-9-enoyl, n-C16:1) + phosphate | cytoplasm | 3.1.3.27 | PREMU_RS06510 | -
Phosphatidylglycerol synthase (n-C18:1) | CDP-1,2-dioctadec-11-enoylglycerol + Glycerol 3-phosphate → CMP + H+ + Phosphatidylglycerophosphate (dioctadec-11-enoyl, n-C18:1) | cytoplasm | 2.7.8.5 | PREMU_RS06500 | -
phosphatidylglycerol phosphate phosphatase (n-C18:1) | H2O + Phosphatidylglycerophosphate (dioctadec-11-enoyl, n-C18:1) → Phosphatidylglycerol (dioctadec-11-enoyl, n-C18:1) + phosphate | cytoplasm | 3.1.3.27 | PREMU_RS06510 | -
anteisopentadecanoyl-CDPdiacylglycerolsn-glycerol-3-phosphate 3-phosphatidyltransferase | CDP-1,2-dianteisopentadecanoylglycerol (12-methyl-tetradecanoyl, anteiso-C15) + Glycerol 3-phosphate → CMP + H+ + Phosphatidylglycerophosphate (12-methyl-tetradecanoyl, anteiso-C15) | cytoplasm | 2.7.8.5 | PREMU_RS06500 | -
anteisopentadecanoyl-Phosphatidylglycerophosphate phosphohydrolase | H2O + Phosphatidylglycerophosphate (12-methyl-tetradecanoyl, anteiso-C15) → Phosphatidylglycerol (12-methyl-tetradecanoyl, anteiso-C15) + phosphate | cytoplasm | 3.1.3.27 | PREMU_RS06510 | -
isotetradecanoyl-CDPdiacylglycerolsn-glycerol-3-phosphate 3-phosphatidyltransferase | CDP-1,2-diisotetradecanoylglycerol (12-methyl-tridecanoyl, iso-C14) + Glycerol 3-phosphate → CMP + H+ + Phosphatidylglycerophosphate (12-methyltridecanoyl, iso-C14) | cytoplasm | 2.7.8.5 | PREMU_RS06500 | -
isotetradecanoyl-Phosphatidylglycerophosphate phosphohydrolase | H2O + Phosphatidylglycerophosphate (12-methyltridecanoyl, iso-C14) → Phosphatidylglycerol (12-methyltridecanoyl, iso-C14) + phosphate | cytoplasm | 3.1.3.27 | PREMU_RS06510 | -
isopentadecanoyl-CDPdiacylglycerolsn-glycerol-3-phosphate 3-phosphatidyltransferase | CDP-1,2-diisopentadecanoylglycerol (13-methyl-tetradecanoyl, iso-C15) + Glycerol 3-phosphate → CMP + H+ + Phosphatidylglycerophosphate (13-methyltetradecanoyl, iso-C15) | cytoplasm | 2.7.8.5 | PREMU_RS06500 | -
isopentadecanoyl-Phosphatidylglycerophosphate phosphohydrolase | H2O + Phosphatidylglycerophosphate (13-methyltetradecanoyl, iso-C15) → Phosphatidylglycerol (13-methyltetradecanoyl, iso-C15) + phosphate | cytoplasm | 3.1.3.27 | PREMU_RS06510 | -
isohexadecanoyl-CDPdiacylglycerolsn-glycerol-3-phosphate 3-phosphatidyltransferase | CDP-1,2-diisohexadecanoylglycerol (14-methyl-pentadecanoyl, iso-C16) + Glycerol 3-phosphate → CMP + H+ + Phosphatidylglycerophosphate (14-methylpentadecanoyl, iso-C16) | cytoplasm | 2.7.8.5 | PREMU_RS06500 | -
isohexadecanoyl-Phosphatidylglycerophosphate phosphohydrolase | H2O + Phosphatidylglycerophosphate (14-methylpentadecanoyl, iso-C16) → Phosphatidylglycerol (14-methylpentadecanoyl, iso-C16) + phosphate | cytoplasm | 3.1.3.27 | PREMU_RS06510 | -
Phosphatidylserine syntase (n-C14:0) | CDP-1,2-ditetradecanoylglycerol + L-serine → CMP + H+ + phosphatidylserine (ditetradecanoyl, n-C14:0) | cytoplasm | 2.7.8.8 | PREMU_RS05705 | -
Phosphatidylserine decarboxylase (n-C14:0) | H+ + phosphatidylserine (ditetradecanoyl, n-C14:0) → CO2 + phosphatidylethanolamine (ditetradecanoyl, n-C14:0) | cytoplasm | 4.1.1.65 | PREMU_RS05710 | -
palmitoyl-1-acylglycerol-3-phosphate O-acyltransferase | 1-hexadecanoyl-sn-glycerol 3-phosphate + Palmitoyl-CoA (n-C16:0CoA) → CoA + 1,2-dihexadecanoyl-sn-glycerol 3-phosphate | cytoplasm | 2.3.1.51 | PREMU_RS13720 | -
CDP-diacylglycerol synthetase (n-C16:0) | CTP + H+ + 1,2-dihexadecanoyl-sn-glycerol 3-phosphate → CDP-1,2-dihexadecanoylglycerol + Diphosphate | cytoplasm | 2.7.7.41 | PREMU_RS12625 | -
Phosphatidylserine syntase (n-C16:0) | CDP-1,2-dihexadecanoylglycerol + L-serine → CMP + H+ + phosphatidylserine (dihexadecanoyl, n-C16:0) | cytoplasm | 2.7.8.8 | PREMU_RS05705 | -
Phosphatidylserine decarboxylase (n-C16:0) | H+ + phosphatidylserine (dihexadecanoyl, n-C16:0) → CO2 + phosphatidylethanolamine (dihexadecanoyl, n-C16:0) | cytoplasm | 4.1.1.65 | PREMU_RS05710 | -
isotetradecanoyl-1-acylglycerol-3-phosphate O-acyltransferase | 1-isotetradecanoyl-sn-glycerol 3-phosphate (12-methyl-tridecanoyl, iso-C14) + fa1coa,Iso-C14:0 CoA Isotetradecanoyl-CoA → CoA + H+ + 1,2-diisotetradecanoyl-sn-glycerol 3-phosphate (12-methyl-tridecanoyl, iso-C14) | cytoplasm | 2.3.1.51 | PREMU_RS13720 | -
isotetradecanoyl-phosphatidate cytidylyltransferase | CTP + H+ + 1,2-diisotetradecanoyl-sn-glycerol 3-phosphate (12-methyl-tridecanoyl, iso-C14) → CDP-1,2-diisotetradecanoylglycerol (12-methyl-tridecanoyl, iso-C14) + Diphosphate | cytoplasm | 2.7.7.41 | PREMU_RS12625 | -
isotetradecanoyl-CDPdiacylglycerol-serine O-phosphatidyltransferase | CDP-1,2-diisotetradecanoylglycerol (12-methyl-tridecanoyl, iso-C14) + L-serine → CMP + H+ + Phosphatidylserine (12-methyl-tridecanoyl, iso-C14) | cytoplasm | 2.7.8.8 | PREMU_RS05705 | -
isotetradecanoyl-phosphatidylserine decarboxylase | H+ + Phosphatidylserine (12-methyl-tridecanoyl, iso-C14) → CO2 + Phosphatidylethanolamine (12-methyl-tridecanoyl, iso-C14) | cytoplasm | 4.1.1.65 | PREMU_RS05710 | -
isopentadecanoyl-1-acylglycerol-3-phosphate O-acyltransferase | 1-isopentadecanoyl-sn-glycerol 3-phosphate (13-methyl-tetradecanoyl, iso-C15) + fa3coa,Iso-C15:0 CoA Isopentadecanoyl-CoA → CoA + H+ + 1,2-diisopentadecanoyl-sn-glycerol 3-phosphate (13-methyl-tetradecanoyl, iso-C15) | cytoplasm | 2.3.1.51 | PREMU_RS13720 | -
isopentadecanoyl-phosphatidate cytidylyltransferase | CTP + H+ + 1,2-diisopentadecanoyl-sn-glycerol 3-phosphate (13-methyl-tetradecanoyl, iso-C15) → CDP-1,2-diisopentadecanoylglycerol (13-methyl-tetradecanoyl, iso-C15) + Diphosphate | cytoplasm | 2.7.7.41 | PREMU_RS12625 | -
isopentadecanoyl-CDPdiacylglycerol-serine O-phosphatidyltransferase | CDP-1,2-diisopentadecanoylglycerol (13-methyl-tetradecanoyl, iso-C15) + L-serine → CMP + H+ + Phosphatidylserine (13-methyl-tetradecanoyl, iso-C15) | cytoplasm | 2.7.8.8 | PREMU_RS05705 | -
isopentadecanoyl-phosphatidylserine decarboxylase | H+ + Phosphatidylserine (13-methyl-tetradecanoyl, iso-C15) → CO2 + Phosphatidylethanolamine (13-methyl-tetradecanoyl, iso-C15) | cytoplasm | 4.1.1.65 | PREMU_RS05710 | -
isohexadecanoyl-1-acylglycerol-3-phosphate O-acyltransferase | 1-isohexadecanoyl-sn-glycerol 3-phosphate (14-methyl-pentadecanoyl, iso-C16) + fa6coa,Iso-C16:0 CoA Isohexadecanoyl-CoA → CoA + H+ + 1,2-diisohexadecanoyl-sn-glycerol 3-phosphate (14-methyl-pentadecanoyl, iso-C16) | cytoplasm | 2.3.1.51 | PREMU_RS13720 | -
isohexadecanoyl-phosphatidate cytidylyltransferase | CTP + H+ + 1,2-diisohexadecanoyl-sn-glycerol 3-phosphate (14-methyl-pentadecanoyl, iso-C16) → CDP-1,2-diisohexadecanoylglycerol (14-methyl-pentadecanoyl, iso-C16) + Diphosphate | cytoplasm | 2.7.7.41 | PREMU_RS12625 | -
isohexadecanoyl-CDPdiacylglycerol-serine O-phosphatidyltransferase | CDP-1,2-diisohexadecanoylglycerol (14-methyl-pentadecanoyl, iso-C16) + L-serine → CMP + H+ + Phosphatidylserine (14-methyl-pentadecanoyl, iso-C16) | cytoplasm | 2.7.8.8 | PREMU_RS05705 | -
isohexadecanoyl-phosphatidylserine decarboxylase | H+ + Phosphatidylserine (14-methyl-pentadecanoyl, iso-C16) → CO2 + Phosphatidylethanolamine (14-methyl-pentadecanoyl, iso-C16) | cytoplasm | 4.1.1.65 | PREMU_RS05710 | -
anteisopentadecanoyl-1-acylglycerol-3-phosphate O-acyltransferase | 1-anteisopentadecanoyl-sn-glycerol 3-phosphate (12-methyl-tetradecanoyl, anteiso-C15) + fa4coa,Anteiso-C15:0 CoA Anteisopentadecanoyl-CoA → CoA + H+ + 1,2-dianteisopentadecanoyl-sn-glycerol 3-phosphate (12-methyl-tetradecanoyl, anteiso-C15) | cytoplasm | 2.3.1.51 | PREMU_RS13720 | -
anteisopentadecanoyl-phosphatidate cytidylyltransferase | CTP + H+ + 1,2-dianteisopentadecanoyl-sn-glycerol 3-phosphate (12-methyl-tetradecanoyl, anteiso-C15) → CDP-1,2-dianteisopentadecanoylglycerol (12-methyl-tetradecanoyl, anteiso-C15) + Diphosphate | cytoplasm | 2.7.7.41 | PREMU_RS12625 | -
anteisopentadecanoyl-CDPdiacylglycerol-serine O-phosphatidyltransferase | CDP-1,2-dianteisopentadecanoylglycerol (12-methyl-tetradecanoyl, anteiso-C15) + L-serine → CMP + H+ + Phosphatidylserine (12-methyl-tetradecanoyl, anteiso-C15) | cytoplasm | 2.7.8.8 | PREMU_RS05705 | -
anteisopentadecanoyl-phosphatidylserine decarboxylase | H+ + Phosphatidylserine (12-methyl-tetradecanoyl, anteiso-C15) → CO2 + Phosphatidylethanolamine (12-methyl-tetradecanoyl, anteiso-C15) | cytoplasm | 4.1.1.65 | PREMU_RS05710 | -
CDP-diacylglycerol synthetase (n-C12:0) | CTP + H+ + 1,2-didodecanoyl-sn-glycerol 3-phosphate → CDP-1,2-didodecanoylglycerol + Diphosphate | cytoplasm | 2.7.7.41 | PREMU_RS12625 | -
Phosphatidylserine syntase (n-C12:0) | CDP-1,2-didodecanoylglycerol + L-serine → CMP + H+ + phosphatidylserine (didodecanoyl, n-C12:0) | cytoplasm | 2.7.8.8 | PREMU_RS05705 | -
Phosphatidylserine decarboxylase (n-C12:0) | H+ + phosphatidylserine (didodecanoyl, n-C12:0) → CO2 + phosphatidylethanolamine (didodecanoyl, n-C12:0) | cytoplasm | 4.1.1.65 | PREMU_RS05710 | -
1-tetradecanoyl-sn-glycerol 3-phosphate O-acyltransferase (n-C14:0) | 1-tetradecanoyl-sn-glycerol 3-phosphate + Myristoyl-ACP (n-C14:0ACP) → acyl carrier protein + 1,2-ditetradecanoyl-sn-glycerol 3-phosphate | cytoplasm | 2.3.1.51 | PREMU_RS13720 | -
1-tetradec-7-enoyl-sn-glycerol 3-phosphate O-acyltransferase (n-C14:1) | 1-tetradec-7-enoyl-sn-glycerol 3-phosphate + cis-tetradec-7-enoyl-[acyl-carrier protein] (n-C14:1) → acyl carrier protein + 1,2-ditetradec-7-enoyl-sn-glycerol 3-phosphate | cytoplasm | 2.3.1.51 | PREMU_RS13720 | -
CDP-diacylglycerol synthetase (n-C14:1) | CTP + H+ + 1,2-ditetradec-7-enoyl-sn-glycerol 3-phosphate → CDP-1,2-ditetradec-7-enoylglycerol + Diphosphate | cytoplasm | 2.7.7.41 | PREMU_RS12625 | -
Phosphatidylserine syntase (n-C14:1) | CDP-1,2-ditetradec-7-enoylglycerol + L-serine → CMP + H+ + phosphatidylserine (ditetradec-7-enoyl, n-C14:1) | cytoplasm | 2.7.8.8 | PREMU_RS05705 | -
Phosphatidylserine decarboxylase (n-C14:1) | H+ + phosphatidylserine (ditetradec-7-enoyl, n-C14:1) → CO2 + phosphatidylethanolamine (ditetradec-7-enoyl, n-C14:1) | cytoplasm | 4.1.1.65 | PREMU_RS05710 | -
1-hexadecanoyl-sn-glycerol 3-phosphate O-acyltransferase (n-C16:0) | 1-hexadecanoyl-sn-glycerol 3-phosphate + Palmitoyl-ACP (n-C16:0ACP) → acyl carrier protein + 1,2-dihexadecanoyl-sn-glycerol 3-phosphate | cytoplasm | 2.3.1.51 | PREMU_RS13720 | -
1-hexadec-7-enoyl-sn-glycerol 3-phosphate O-acyltransferase (n-C16:1) | 1-hexadec-9-enoyl-sn-glycerol 3-phosphate + cis-hexadec-9-enoyl-[acyl-carrier protein] (n-C16:1) → acyl carrier protein + 1,2-dihexadec-9-enoyl-sn-glycerol 3-phosphate | cytoplasm | 2.3.1.51 | PREMU_RS13720 | -
CDP-diacylglycerol synthetase (n-C16:1) | CTP + H+ + 1,2-dihexadec-9-enoyl-sn-glycerol 3-phosphate → CDP-1,2-dihexadec-9-enoylglycerol + Diphosphate | cytoplasm | 2.7.7.41 | PREMU_RS12625 | -
Phosphatidylserine syntase (n-C16:1) | CDP-1,2-dihexadec-9-enoylglycerol + L-serine → CMP + H+ + phosphatidylserine (dihexadec-9-enoyl, n-C16:1) | cytoplasm | 2.7.8.8 | PREMU_RS05705 | -
Phosphatidylserine decarboxylase (n-C16:1) | H+ + phosphatidylserine (dihexadec-9-enoyl, n-C16:1) → CO2 + phosphatidylethanolamine (dihexadec-9enoyl, n-C16:1) | cytoplasm | 4.1.1.65 | PREMU_RS05710 | -
1-octadec-7-enoyl-sn-glycerol 3-phosphate O-acyltransferase (n-C18:1) | 1-octadec-11-enoyl-sn-glycerol 3-phosphate + cis-octadec-11-enoyl-[acyl-carrier protein] (n-C18:1) → acyl carrier protein + 1,2-dioctadec-11-enoyl-sn-glycerol 3-phosphate | cytoplasm | 2.3.1.51 | PREMU_RS13720 | -
CDP-diacylglycerol synthetase (n-C18:1) | CTP + H+ + 1,2-dioctadec-11-enoyl-sn-glycerol 3-phosphate → CDP-1,2-dioctadec-11-enoylglycerol + Diphosphate | cytoplasm | 2.7.7.41 | PREMU_RS12625 | -
Phosphatidylserine syntase (n-C18:1) | CDP-1,2-dioctadec-11-enoylglycerol + L-serine → CMP + H+ + phosphatidylserine (dioctadec-11-enoyl, n-C18:1) | cytoplasm | 2.7.8.8 | PREMU_RS05705 | -
Phosphatidylserine decarboxylase (n-C18:1) | H+ + phosphatidylserine (dioctadec-11-enoyl, n-C18:1) → CO2 + phosphatidylethanolamine (dioctadec-11-enoyl, n-C18:1) | cytoplasm | 4.1.1.65 | PREMU_RS05710 | -
Glycerophosphodiester Phosphodiesterase (Glycerophosphocholine) | sn-Glycero-3-phosphocholine + H2O → Choline + Glycerol 3-phosphate + H+ | cytoplasm | 3.1.4.2, 3.1.4.46 | PREMU_RS04240 | -
Glycerophosphodiester phosphodiesterase (Glycerophosphoethanolamine) | sn-Glycero-3-phosphoethanolamine + H2O → Ethanolamine + Glycerol 3-phosphate + H+ | cytoplasm | 3.1.4.46 | PREMU_RS04240 | -
Glycerophosphodiester phosphodiesterase (Glycerophosphoglycerol) | Glycerophosphoglycerol + H2O → Glycerol 3-phosphate + Glycerol + H+ | cytoplasm | 3.1.4.46 | PREMU_RS04240 | -

Genes: PREMU_RS05590, PREMU_RS13720, PREMU_RS13665, PREMU_RS05335, PREMU_RS12425, PREMU_RS09585, PREMU_RS12625, PREMU_RS12680, PREMU_RS04285, PREMU_RS04290, PREMU_RS04275, PREMU_RS04240, PREMU_RS06510, PREMU_RS06500, PREMU_RS05710, PREMU_RS05705